Organism: Capsella grandiflora. PlantSEED functional roles with their genes and reactions; genes were assigned by protein similarity to curated Arabidopsis enzymes.

UDP-glucose dehydrogenase (EC 1.1.1.22)
  genes: Cagra.0894s0010.1, Cagra.1036s0007.1, Cagra.13908s0001.1, Cagra.3802s0009.1, Cagra.12117s0001.1
  H2O + 2 NAD + UDP-glucose <=> 2 NADH + 3 H+ + UDPglucuronate
UDP-glucose 4-epimerase (EC 5.1.3.2)
  genes: Cagra.0568s0196.1, Cagra.9501s0004.1, Cagra.1226s0057.1, Cagra.1255s0005.1, Cagra.9568s0013.1
  UDP-glucose <=> UDP-galactose
Hexokinase (EC 2.7.1.1)
  genes: Cagra.0316s0063.1, Cagra.0860s0001.1, Cagra.0495s0066.1, Cagra.9070s0003.1
  ATP + beta-D-Glucose <=> ADP + H+ + beta-D-Glucose 6-phosphate
  ATP + MANNOSE <=> ADP + H+ + D-mannose-6-phosphate
  ATP + alpha-D-Galactose <=> ADP + H+ + D-Galactose 1-phosphate
  ATP + alpha-D-Glucose <=> ADP + H+ + alpha-D-Glucose 6-phosphate
  ATP + beta-D-Fructose <=> ADP + H+ + beta-D-Fructose 6-phosphate
Aldose 1-epimerase (EC 5.1.3.3)
  genes: Cagra.13768s0001.1, Cagra.10677s0001.1, Cagra.1036s0043.1, Cagra.0456s0013.1
  beta D-Galactose <=> alpha-D-Galactose
Galactokinase (EC 2.7.1.6)
  genes: Cagra.0133s0005.1
  ATP + alpha-D-Galactose <=> ADP + H+ + D-Galactose 1-phosphate
UTP--glucose-1-phosphate uridylyltransferase (EC 2.7.7.9)
  genes: Cagra.4849s0003.1, Cagra.2098s0061.1
  UTP + H+ + Glucose-1-phosphate <=> PPi + UDP-glucose
Sucrose synthase (EC 2.4.1.13)
  genes: Cagra.13232s0001.1, Cagra.6431s0002.1, Cagra.4894s0013.1, Cagra.3134s0017.1, Cagra.2328s0002.1, Cagra.0753s0010.1
  UDP-glucose + beta-D-Fructose <=> UDP + H+ + Sucrose

PlantSEED subsystem: Galactose degradation.
Class: Carbohydrates
MetaCyc pathways covered: D-galactose detoxification; D-galactose degradation I (Leloir pathway)